# RNA processing > RNA modification > mRNA methylation > N6-methyladenosine methylation reading

Organism: Oryza brachyantha
Source: MapMan bin assignment (PLAZA 5.0)

RNA processing > RNA modification > mRNA methylation > N6-methyladenosine methylation reading > methylation reader (ECT) (11):
LOC102717328, OB03G14460, LOC102719102, LOC102707011, LOC102711699, LOC102709215, LOC102719216, LOC102717458, LOC102707720, LOC102709138, OB08G16330

Identifier: 16.5.8.2
Parent bin: RNA processing > RNA modification > mRNA methylation
Child terms with annotated genes: RNA processing > RNA modification > mRNA methylation > N6-methyladenosine methylation reading > methylation reader (ECT) (11)
